MapMan bin: Protein translocation > chloroplast > thylakoid membrane Sec1 translocation system > component SecY1
Species: Eragrostis curvula
Database: MapMan bin assignment (PLAZA 5.0)
Identifier: 23.1.5.2
Parent bin: Protein translocation > chloroplast > thylakoid membrane Sec1 translocation system

Genes assigned to this bin (2):
- EJB05_08553
- EJB05_08547
